Salicylic acid signaling

Organism: Triticum turgidum
Source: Plant Reactome R-TTU-6788019

Inferred computationally, by protein orthology, from the curated rice pathway; names of forms and residue numbers follow that pathway's proteins.

Part of: Hormone signaling, transport, and metabolism

Steps (the source gives no order; links and order are inferred where one step's product is used by another):

Step 1. NPR1/NH1 activated by SA and Cu2+
Equation: Cu2+ + ST + Homologues of OsNH1/NPR1 like (OS01G0194300) -> activated NPR1/NH1
Takes place in: cytosol
Where:
  ST = salicylate
  Homologues of OsNH1/NPR1 like (OS01G0194300) = any of TRITD3Av1G032230, TRITD3Bv1G039450, TRITD4Av1G257910
  activated NPR1/NH1 = complex of Cu2+, ST, Homologues of OsNH1/NPR1 like (OS01G0194300)
Followed by: step 2

Step 2. Nuclear uptake of activated NPR1/NH1
Equation: activated NPR1/NH1 [cytosol] -> activated NPR1/NH1 [nucleoplasm]
Followed by: step 3

Step 3. TGA2/4 like binds activated NPR1/NH1
Equation: activated NPR1/NH1 + TGA2/4 like -> TGA/activated NPR1
Takes place in: nucleoplasm
Where:
  TGA2/4 like = any of Homologues of OS03G0318600, Homologues of OS01G0808100, Homologues of OS07G0687700, Homologues of OS01G0859500, Homologues of OS05G0443900, Homologues of OS11G0152700
  Homologues of OS03G0318600 = any of TRITD4Av1G063650, TRITD4Bv1G112190
  Homologues of OS01G0808100 = any of TRITD3Av1G206330, TRITD3Bv1G186890
  Homologues of OS07G0687700 = any of TRITD2Bv1G032690, TRITD2Av1G025180
  Homologues of OS01G0859500 = any of TRITD3Bv1G209470, TRITD3Av1G220570
  Homologues of OS05G0443900 = any of TRITD1Bv1G157540, TRITD1Av1G172090
  Homologues of OS11G0152700 = any of TRITD4Av1G144640, TRITD4Bv1G058730
  TGA/activated NPR1 = complex of activated NPR1/NH1, TGA2/4 like
Followed by: step 4

Step 4. SSN2 binds TGA/activated NPR1
Equation: TRITD2Bv1G073830 + TGA/activated NPR1 -> TGA/NPR1/SSN2 complex
Takes place in: nucleoplasm
Where:
  TGA/NPR1/SSN2 complex = complex of TGA/activated NPR1, TRITD2Bv1G073830

Step 5. Formation of EDS1/PAD4 complex
Equation: Homologues of PAD4/EDS1 (OS11G0195500) + Homologues of PAD4/EDS1 (Os09g0392100) -> EDS1/PAD4 complex
Takes place in: cytosol
Activated by: ST
Where:
  Homologues of PAD4/EDS1 (OS11G0195500) = any of TRITD4Av1G170480, TRITD4Bv1G036960
  Homologues of PAD4/EDS1 (Os09g0392100) = any of TRITD5Bv1G122420, TRITD0Uv1G041210
  EDS1/PAD4 complex = complex of Homologues of PAD4/EDS1 (OS11G0195500), Homologues of PAD4/EDS1 (Os09g0392100)
Followed by: step 6

Step 6. Nuclear uptake of EDs1/PAD4 complex
Equation: EDS1/PAD4 complex [cytosol] -> EDS1/PAD4 complex [nucleoplasm]
Followed by: step 7

Step 7. Transcription of ICS1(Os09g0361500)
Outputs: Homologues of ICS1(Os09g0361500)
Takes place in: nucleoplasm
Activated by: activated CaM/CBP60g/SARD1 complex | EDS1/PAD4 complex | CPK5/Ca2+/WRKY complex
Inhibitors (-): activated CaM/CBP60a complex
Where:
  Homologues of ICS1(Os09g0361500) = any of TRITD5Av1G137650, TRITD5Bv1G115590
  activated CaM/CBP60g/SARD1 complex = complex of CBP60g putative, Homologues of OS01G0134700, CaM/Ca2+
  CBP60g putative = any of Homologues of OS03G0778000, Homologues of OS12G0547600, Homologues of Os02g0177800
  Homologues of OS03G0778000 = any of TRITD5Av1G211170, TRITD5Av1G211060
  Homologues of OS12G0547600 = any of TRITD5Bv1G047150, TRITD5Av1G051270
  Homologues of Os02g0177800 = any of TRITD6Bv1G066900, TRITD6Av1G056010
  Homologues of OS01G0134700 = any of TRITD3Av1G008730, TRITD3Bv1G012020
  CaM/Ca2+ = complex of Ca2+, Ghost homologue of CaM
  activated CaM/CBP60a complex = complex of Homologues of Os03g0436300, CaM/Ca2+
  Homologues of Os03g0436300 = any of TRITD5Bv1G234440, TRITD5Av1G235190
  CPK5/Ca2+/WRKY complex = complex of CPK5/Ca2+ complex, Homologues of Os06g0649000
  CPK5/Ca2+ complex = complex of Homologues of OS02G0685900, Ca2+
  Homologues of OS02G0685900 = any of TRITD6Av1G167090, TRITD6Bv1G152310
  Homologues of Os06g0649000 = any of TRITD7Av1G264490, TRITD7Bv1G214970, TRITD7Bv1G215570, TRITD7Av1G264530, TRITD7Bv1G215020

Step 8. Transcription of WRKY 13
Outputs: Homologues of OsWRKY13
Takes place in: nucleoplasm
Activated by: Homologues of WRKY45-1 (Os05g0322900)
Where:
  Homologues of OsWRKY13 = any of TRITD3Av1G187750, TRITD3Bv1G171000
  Homologues of WRKY45-1 (Os05g0322900) = any of TRITD2Av1G267740, TRITD2Bv1G231460, TRITD7Bv1G141570
Followed by: step 9

Step 9. Transcription of WRKY 45
Outputs: Homologues of WRKY45-1 (Os05g0322900)
Takes place in: nucleoplasm
Inhibitors (-): Homologues of OsWRKY13
Followed by: step 8

Step 10. Cu2+ Salicylic acid activate NPR3/NPR4
Equation: NPR3 like/NPR4 like + Cu2+ + ST -> activated NPR3/NPR4
Takes place in: cytosol
Where:
  NPR3 like/NPR4 like = any of Homologues of OsNH3/OsNH2/NPR3/NPR4 Like (OS01G0767900), Homologues of OsNH3/OsNH2/NPR3/NPR4 Like (OS03G0667100)
  Homologues of OsNH3/OsNH2/NPR3/NPR4 Like (OS01G0767900) = any of TRITD3Av1G194800, TRITD3Bv1G177860
  Homologues of OsNH3/OsNH2/NPR3/NPR4 Like (OS03G0667100) = any of TRITD4Av1G201080, TRITD0Uv1G034160
  activated NPR3/NPR4 = complex of Cu2+, ST, NPR3 like/NPR4 like
Followed by: step 11

Step 11. Proteasomal degradation of OsNH1/NPR1 like
Inputs: Homologues of OsNH1/NPR1 like (OS01G0194300)
Takes place in: cytosol
Activated by: activated NPR3/NPR4

Step 12. SA binds and activates OsMPK6
Equation: ST + Homologues of MPK6(Os10g0533600) -> activated MPK6
Takes place in: cytosol
Where:
  Homologues of MPK6(Os10g0533600) = any of TRITD1Av1G120860, TRITD1Bv1G113560
  activated MPK6 = complex of ST, Homologues of MPK6(Os10g0533600)
Followed by: step 13

Step 13. Phosphorylation of WRKY 45
Equation: Homologues of WRKY45 (Os05g0322900) -> Phosphorylated WRKY 45
Takes place in: cytosol
Activated by: activated MPK6
Where:
  Homologues of WRKY45 (Os05g0322900) = any of TRITD2Av1G267740, TRITD2Bv1G231460, TRITD7Bv1G141570

Step 14. Transcription of JAZ8 like
Outputs: JAZ8 like
Takes place in: nucleoplasm
Where:
  JAZ8 like = any of Homologues of JAZ (Os09g0401300), Homologues of JAZ1 like (LOC_Os09g26780)
  Homologues of JAZ (Os09g0401300) = any of TRITD0Uv1G039000, TRITD5Bv1G124380
  Homologues of JAZ1 like (LOC_Os09g26780) = any of TRITD5Bv1G128310, TRITD0Uv1G043630

Step 15. Transcription of OSNAC4
Outputs: Homologues of OsNAC4 (Os01g0816100)
Takes place in: nucleoplasm
Where:
  Homologues of OsNAC4 (Os01g0816100) = any of TRITD3Bv1G194010, TRITD3Av1G209080

Step 16. Transcription of HSF1
Outputs: Homologues of HSF1 (Os04g0568700)
Takes place in: nucleoplasm
Where:
  Homologues of HSF1 (Os04g0568700) = any of TRITD2Av1G236730, TRITD2Bv1G198720

Step 17. Transcription of WRKY62
Outputs: TRITD5Av1G143580
Takes place in: nucleoplasm
Activated by: Phosphorylated WRKY 45

Step 18. Transcription of WRKY 76
Outputs: Homologues of WRKY76 (Os09g0417600)
Takes place in: nucleoplasm
Where:
  Homologues of WRKY76 (Os09g0417600) = any of TRITD5Bv1G133500, TRITD5Av1G143590, TRITD5Bv1G133470

Step 19. SNI1 dissociates from CBNAC
Equation: SNI1/CBNAC complex -> Homologues of CBNAC like (OS08G0157900) + Homologues of SNI1 (OS02G0312800)
Takes place in: nucleoplasm
Where:
  SNI1/CBNAC complex = complex of Homologues of CBNAC like (OS08G0157900), Homologues of SNI1 (OS02G0312800)
  Homologues of CBNAC like (OS08G0157900) = any of TRITD7Bv1G108950, TRITD7Av1G151670
  Homologues of SNI1 (OS02G0312800) = any of TRITD7Bv1G133800, TRITD6Av1G132880

Step 20. proteosomal degradation of WRKY45
Inputs: Homologues of WRKY45 (Os05g0322900)
Takes place in: cytosol

Step 21. Homologous recombination DNA repair (BRCA2A like)
Equation: Homologues of BRCA2A like (OS01G0164800) + DNA breakage -> Homologous recombination/ DNA repair
Takes place in: nucleoplasm
Where:
  Homologues of BRCA2A like (OS01G0164800) = any of TRITD3Bv1G034480, TRITD3Av1G029880

Step 22. Homologous recombiantion DNA repair (RAD51)
Equation: Homologues of RAD51 (Os12g0497300) + DNA breakage -> Homologous recombination/ DNA repair
Takes place in: nucleoplasm
Activated by: salicylate
Where:
  Homologues of RAD51 (Os12g0497300) = any of TRITD7Bv1G161290, TRITD7Av1G207460

Genes (70): TRITD0Uv1G034160, TRITD0Uv1G039000, TRITD0Uv1G041210, TRITD0Uv1G043630, TRITD1Av1G120860, TRITD1Av1G172090, TRITD1Bv1G113560, TRITD1Bv1G157540, TRITD2Av1G025180, TRITD2Av1G236730, TRITD2Av1G267740, TRITD2Bv1G032690, TRITD2Bv1G073830, TRITD2Bv1G198720, TRITD2Bv1G231460, TRITD3Av1G008730, TRITD3Av1G029880, TRITD3Av1G032230, TRITD3Av1G187750, TRITD3Av1G194800, TRITD3Av1G206330, TRITD3Av1G209080, TRITD3Av1G220570, TRITD3Bv1G012020, TRITD3Bv1G034480, TRITD3Bv1G039450, TRITD3Bv1G171000, TRITD3Bv1G177860, TRITD3Bv1G186890, TRITD3Bv1G194010, TRITD3Bv1G209470, TRITD4Av1G063650, TRITD4Av1G144640, TRITD4Av1G170480, TRITD4Av1G201080, TRITD4Av1G257910, TRITD4Bv1G036960, TRITD4Bv1G058730, TRITD4Bv1G112190, TRITD5Av1G051270, TRITD5Av1G137650, TRITD5Av1G143580, TRITD5Av1G143590, TRITD5Av1G211060, TRITD5Av1G211170, TRITD5Av1G235190, TRITD5Bv1G047150, TRITD5Bv1G115590, TRITD5Bv1G122420, TRITD5Bv1G124380, TRITD5Bv1G128310, TRITD5Bv1G133470, TRITD5Bv1G133500, TRITD5Bv1G234440, TRITD6Av1G056010, TRITD6Av1G132880, TRITD6Av1G167090, TRITD6Bv1G066900, TRITD6Bv1G152310, TRITD7Av1G151670, TRITD7Av1G207460, TRITD7Av1G264490, TRITD7Av1G264530, TRITD7Bv1G108950, TRITD7Bv1G133800, TRITD7Bv1G141570, TRITD7Bv1G161290, TRITD7Bv1G214970, TRITD7Bv1G215020, TRITD7Bv1G215570